Path2Models BMID000000141780: Pentose and glucuronate interconversions
Organism: Botryotinia fuckeliana (strain B05.10)
10 reactions and 14 genes.
The model assigns no subsystems; reactions are grouped by the KEGG pathway of their KEGG reaction, so a group may be only a fragment of its pathway. Arrows are two-way because the pipeline did not curate directions.

reaction | equation | compartment | EC | gene rule | PMID
MNXR4653_i: D-Ribulose-5-phosphate 3-epimerase | D-xylulose 5-phosphate(2-) <=> D-ribulose 5-phosphate(2-) | intracellular | 5.1.3.1 | Bcrpe1 [BC1G_02529] | -
MNXR35620_i: ATP:D-xylulose 5-phosphotransferase | H(+) + D-xylulose 5-phosphate(2-) + ADP <=> ATP + D-Xylulose | intracellular | 2.7.1.17 | Bcxks1 [BC1G_04720] | -
MNXR37123_i: UTP:alpha-D-glucose-1-phosphate uridylyltransferase | H(+) + diphosphate(3-) + UDP-D-glucose(2-) <=> H(+) + UTP (3-) + alpha-D-glucose 1-phosphate(2-) | intracellular | 2.7.7.9 | Bcugp1 [BC1G_10557] | -
MNXR35715_i: Pectin pectylhydrolase | H2O + a pectin <=> methanol + Pectate | intracellular | 3.1.1.11 | Bcpme2 [BC1G_00617] or BCIN_01g11150 [BC1G_11910] | -
MNXR59302_i: Poly(1,4-alpha-D-galacturonate) galacturonohydrolase | H2O + Pectate <=> alpha-D-galacturonate + Pectate | intracellular | 3.2.1.15, 3.2.1.67 | Bcpg5 [BC1G_00230] or Bcpg4 [BC1G_02003] or BcPG3 [BC1G_04246] or Bcpg6 [BC1G_08033] or Bcpg1 [BC1G_11143] | -
MNXR59357_i: Poly(1,4-alpha-D-galacturonate) glycanohydrolase | H2O + Pectate <=> alpha-D,alpha-D-digalacturonate + Pectate | intracellular | 3.2.1.15 | Bcpg5 [BC1G_00230] or Bcpg4 [BC1G_02003] or BcPG3 [BC1G_04246] or Bcpg6 [BC1G_08033] or Bcpg1 [BC1G_11143] | -
MNXR35714_i: (1->4)-alpha-D-galacturonan reducing-end-disaccharide-lyase | 4-(4-deoxy-alpha-D-gluc-4-enuronosyl)-D-galacturonate + Pectate <=> Pectate | intracellular | 4.2.2.2, 4.2.2.9 | BCIN_03g05820 [BC1G_00912] | -
MNXR5727_i: 2,5-dioxopentanoate:NADP+ 5-oxidoreductase | H2O + NADP(+) + 2,5-dioxopentanoate <=> 2 H(+) + 2-oxoglutarate + NADPH | intracellular | 1.2.1.-, 1.2.1.26, 1.2.1.3 | BCIN_13g05810 [BC1G_06362] | -
MNXR24865_i: UDP-glucose:NAD+ 6-oxidoreductase | H2O + UDP-D-glucose(2-) + 2 NAD(+) <=> 3 H(+) + 2 NADH(2-) + UDP-alpha-D-glucuronate(3-) | intracellular | 1.1.1.22 | BCIN_12g01170 [BC1G_03453] | -
MNXR6834_i: 2-Dehydro-3-deoxy-D-gluconate:NAD+ 5-oxidoreductase | H(+) + NADH(2-) + 3-deoxy-D-glycero-hexo-2,5-diulosonate <=> 2-dehydro-3-deoxy-D-gluconate + NAD(+) | intracellular | 1.1.1.125, 1.1.1.127 | BCIN_01g02490 [BC1G_12936] | -

Genes: Bcrpe1, Bcpg5, Bcpg4, BcPG3, Bcpg6, Bcpg1, Bcxks1, Bcugp1, BCIN_12g01170, Bcpme2, BCIN_01g11150, BCIN_03g05820, BCIN_01g02490, BCIN_13g05810